Flavobacterium psychrophilum 160401-1/5N-C1

Carbohydrate-active enzymes of this genome, by CAZy family (locus or protein name [GenBank protein]).
Taxonomy ID: 96345
Lineage: cellular organisms; Bacteria; Pseudomonadati; FCB group; Bacteroidota/Chlorobiota group; Bacteroidota; Flavobacteriia; Flavobacteriales; Flavobacteriaceae; Flavobacterium
Glycoside Hydrolases (GH) in 9 proteins; GlycosylTransferases (GT) in 52 proteins; Carbohydrate Esterases (CE) in 4 proteins; Carbohydrate-Binding Modules (CBM) in 6 proteins

GH3 (1): MUG66_05555 [UOP41354.1]
GH5 (1): MUG66_04435 [UOP41151.1]
GH13 (1): MUG66_12440 [UOP40301.1]
GH23 (1): MUG66_01750 [UOP40645.1]
GH23+CBM50+CBM50+CBM50+CBM50 (1): MUG66_10900 [UOP40013.1]
GH25 (1): MUG66_08455 [UOP39545.1]
GH73 (1): MUG66_02300 (fragment) [UOP40750.1]
GH73+CBM50 (1): MUG66_08290 [UOP39512.1]
GH171 (1): MUG66_09255 [UOP39694.1]
GT2 (23): MUG66_09560 [UOP39755.1]; MUG66_08715 [UOP39594.1]; MUG66_08520 [UOP39555.1]; MUG66_02510 [UOP40791.1]; MUG66_08585 [UOP39568.1]; MUG66_03620 [UOP41004.1]; MUG66_09145 [UOP39677.1]; MUG66_10680 [UOP39970.1]; MUG66_03600 [UOP41000.1]; MUG66_08570 [UOP39565.1]; MUG66_09150 [UOP39678.1]; MUG66_02665 [UOP40821.1]; MUG66_07945 [UOP39450.1]; MUG66_05015 [UOP41263.1]; MUG66_03650 [UOP41010.1]; MUG66_06405 [UOP39167.1]; MUG66_11945 [UOP40209.1]; MUG66_08565 [UOP39564.1]; MUG66_03640 [UOP41008.1]; MUG66_08515 [UOP39554.1]; MUG66_02515 [UOP40792.1]; MUG66_04420 [UOP41148.1]; MUG66_11700 [UOP40162.1]
GT4 (10): MUG66_08690 [UOP39589.1]; MUG66_08575 [UOP39566.1]; MUG66_08500 [UOP39551.1]; MUG66_08525 [UOP39556.1]; MUG66_03615 [UOP41003.1]; MUG66_03655 [UOP41011.1]; MUG66_08495 [UOP39550.1]; MUG66_02500 [UOP40789.1]; MUG66_05535 (BshA) [UOP41350.1]; MUG66_01835 [UOP40661.1]
GT5 (1): MUG66_11440 (fragment) [UOP40116.1]
GT9 (1): MUG66_10645 [UOP41539.1]
GT19 (1): MUG66_09935 (LpxB) [UOP39827.1]
GT28 (1): MUG66_01535 (MurG) [UOP40604.1]
GT30 (1): MUG66_00440 [UOP40398.1]
GT51 (4): MUG66_10930 [UOP40018.1]; MUG66_11395 [UOP40107.1]; MUG66_09445 (PbpC) [UOP39732.1]; MUG66_10025 (MtgA) [UOP39845.1]
GT119 (2): MUG66_10395 (RodA) [UOP39916.1]; MUG66_01530 [UOP40603.1]
GTnc (8): MUG66_02825 [UOP40853.1]; MUG66_08555 [UOP39562.1]; MUG66_07370 [UOP39340.1]; MUG66_02495 [UOP40788.1]; MUG66_08590 [UOP39569.1]; MUG66_04440 [UOP41152.1]; MUG66_05630 [UOP41369.1]; MUG66_00245 [UOP40361.1]
CE4 (2): MUG66_09590 [UOP39761.1]; MUG66_12380 [UOP40293.1]
CE11 (1): MUG66_04625 [UOP41187.1]
CE14 (1): MUG66_06065 (Bshb1) [UOP41455.1]
CBM50 (1): MUG66_09045 (LysM) [UOP39658.1]
CBM50+CBM50+CBM50 (2): MUG66_02345 [UOP40759.1]; MUG66_08355 [UOP39525.1]
CBM50+CBM50+CBM50+CBM50 (1): MUG66_02340 [UOP40758.1]